Organism: Mus musculus (translated from human by orthology)
Evidence: text mining, prediction, high-throughput screens or automatic expansion of pathway diagrams; not curated as such by hand

Text-mined or predicted regulation:
1. Ahr induces transcription of [this gene product] [ExTRI; PMID 14660629]
2. Arnt2 (Aryl hydrocarbon receptor nuclear translocator 2) induces transcription of [this gene product] [ExTRI; PMID 17826745]
3. E2f4 (Transcription factor E2F4) regulates transcription of [this gene product] [HTRIdb, PAZAR, DoRothEA confidence D; PMID 17531812]
4. Hif1a (Hypoxia-inducible factor 1-alpha) induces transcription of [this gene product] [ExTRI; PMID 17826745]
5. Transcription factors without a cited paper, each regulates transcription of [this gene product]: Cebpa, Ctcf, Foxa1, Gata2, Gata3, Prdm14, Stat1, Tfap2c, Tp53 [PAZAR, DoRothEA confidence D]; Ep300 [ENCODE-distal]; Foxa2, Pax6, Pdx1 [ReMap, DoRothEA confidence D]; Suz12, Tcf12 [ENCODE-proximal]

Target: Sim1
Identifier: Q61045
Protein name: Single-minded homolog 1